# Carotenoid biosynthesis - Paenacidovorax monticola
KEGG pathway amon00906
Organism: Paenacidovorax monticola (Prokaryotes > Bacteria > Betaproteobacteria > Paenacidovorax)
The steps and any description are KEGG's general ones. This genome's genes are matched to them by orthology.
Class: Metabolism > Metabolism of terpenoids and polyketides

[Reactions]
  Geranylgeranyl diphosphate => Prephytoene diphosphate. 2 Geranylgeranyl diphosphate <=> Diphosphate + Prephytoene diphosphate (R02065, EC 2.5.1.32). Catalysed by 15-cis-phytoene synthase: hpnD (H9L24_00425).
  Prephytoene diphosphate => 15-cis-Phytoene. Prephytoene diphosphate <=> Diphosphate + 15-cis-Phytoene (R04218, EC 2.5.1.32). Catalysed by 15-cis-phytoene synthase: hpnD.
  Prephytoene diphosphate => 15-cis-Phytoene. Prephytoene diphosphate <=> all-trans-Phytoene + Diphosphate (R07270, EC 2.5.1.32). Catalysed by 15-cis-phytoene synthase: hpnD.
